Polyketide sugar unit biosynthesis - Corynebacterium bovis
KEGG pathway cbov00523
Organism: Corynebacterium bovis (Prokaryotes > Bacteria > Actinomycetota > Corynebacterium)
Derived from the reference map by orthology, which does not show that the pathway is active here.
Only part of this genome's gene assignments is listed here.
Class: Metabolism > Metabolism of terpenoids and polyketides

[dTDP-L-Rha biosynthesis, Glc-1P => dTDP-L-Rha (module M00793, complete in this genome)]
1. D-Glucose 1-phosphate => dTDP-glucose. dTTP + D-Glucose 1-phosphate <=> Diphosphate + dTDP-glucose (R02328, EC 2.7.7.24). Catalysed by glucose-1-phosphate thymidylyltransferase: rmlA (CBOVI_01630).
2. dTDP-glucose => dTDP-4-oxo-6-deoxy-D-glucose. dTDP-glucose <=> dTDP-4-oxo-6-deoxy-D-glucose + H2O (R06513, EC 4.2.1.46). Catalysed by dTDP-glucose 4,6-dehydratase: rmlB (CBOVI_01615).
3. dTDP-4-oxo-6-deoxy-D-glucose <=> dTDP-4-dehydro-beta-L-rhamnose (R06514, EC 5.1.3.13). Catalysed by dTDP-4-dehydrorhamnose 3,5-epimerase: novW (CBOVI_01625).
4. dTDP-4-dehydro-beta-L-rhamnose => dTDP-L-rhamnose. dTDP-L-rhamnose + NADP+ <=> dTDP-4-dehydro-beta-L-rhamnose + NADPH + H+ (R02777, EC 1.1.1.133). Catalysed by dTDP-4-dehydrorhamnose reductase: rmlD (CBOVI_02715).

[Modules complete in this genome]
- dTDP-L-Rha biosynthesis, Glc-1P => dTDP-L-Rha (M00793)
